Organism: Prasinoderma coloniale
Source: MapMan bin assignment (PLAZA 5.0)

Genes assigned to this bin (1):
- PRCOL_00003774

MapMan bin: Protein homeostasis > autophagy > phagophore expansion > ATG12-ATG5-ATG16 conjugation system > ubiquitin-fold protein (ATG12)
Identifier: 19.3.3.3.1
Parent bin: Protein homeostasis > autophagy > phagophore expansion > ATG12-ATG5-ATG16 conjugation system
